A KEGG organism pathway
Organism: Macaca mulatta (rhesus monkey) (Eukaryotes > Animals > Mammals > Primates)
Derived from the reference map by orthology, which does not show that the pathway is active here.

Interactions and regulation (reference wiring, genes placed by orthology):
- Key: -> activation, -| inhibition, => induced expression, =| repressed expression, --- binding, -+- dissociation, ..> indirect effect, -/- lost interaction, ... state change.
- IL2 group (IL2, IL4, IL7, IL9, IL15, IL21, TSLP) -> the complex of IL2RA group (IL2RA, IL2RB, IL2RG, IL4R, IL7R, IL9R, IL15RA, IL21R, CRLF2) + JAK1/JAK3/114669853 [JAK3]
- the complex of IL2RA group + JAK1/JAK3/114669853 [JAK3] -> STAT1 group (STAT1, STAT3, STAT5A, STAT5B, STAT6) (phosphorylation)
- STAT1 group ... STAT1 group
- STAT1 group => CISH; SOCS1 group (SOCS1, SOCS2, SOCS3, SOCS4, SOCS5, SOCS7, SOCS6); BCL2; BCL2L1; MCL1; PIM1; MYC; CCND1/CCND2/CCND3; CDKN1A; AOX1/AOX4/AOX2; GFAP
- CISH -| STAT1 group; STAT5A/STAT5B; STAT1/STAT3/STAT6; STAT3; STAT3/STAT4; STAT3/STAT5A/STAT5B; STAT1/STAT2; STAT1/STAT3
- STAT3 ... STAT3
- STAT3 => CISH; SOCS1 group; BCL2; BCL2L1; MCL1; PIM1; MYC; CCND1/CCND2/CCND3; CDKN1A; AOX1/AOX4/AOX2; GFAP
- SOCS1 group -| JAK1/JAK3/114669853 [JAK3]; JAK2; the complex of JAK1/JAK2 + TYK2; the complex of JAK1/JAK3/114669853 [JAK3] + TYK2; the complex of JAK2 + TYK2; the complex of JAK1 + TYK2; JAK1/JAK2
- JAK1/JAK3/114669853 [JAK3] -> PTPN11; PIK3CA group (PIK3CA, PIK3CD, PIK3CB, PIK3R1, PIK3R3, PIK3R2) (phosphorylation)
- PIK3CA group -> AKT1/AKT2/AKT3 (indirect effect)
- AKT1/AKT2/AKT3 -> MTOR (indirect effect)
- the complex of JAK1/JAK3/114669853 [JAK3] + TYK2 -> PTPN11; PIK3CA group (phosphorylation)
- the complex of JAK1/JAK2 + TYK2 -> PTPN11; PIK3CA group (phosphorylation)
- JAK2 -> PTPN11; PIK3CA group (phosphorylation)
- the complex of JAK1 + TYK2 -> PTPN11; PIK3CA group (phosphorylation)
- the complex of JAK2 + TYK2 -> PTPN11; PIK3CA group (phosphorylation)
- JAK1/JAK2 -> PTPN11; PIK3CA group (phosphorylation)
- STAT1/STAT3/STAT6 ... STAT1/STAT3/STAT6
- STAT1/STAT3/STAT6 => CISH; SOCS1 group; BCL2; BCL2L1; MCL1; PIM1; MYC; CCND1/CCND2/CCND3; CDKN1A; AOX1/AOX4/AOX2; GFAP
- STAT5A/STAT5B ... STAT5A/STAT5B
- STAT5A/STAT5B => CISH; SOCS1 group; BCL2; BCL2L1; MCL1; PIM1; MYC; CCND1/CCND2/CCND3; CDKN1A; AOX1/AOX4/AOX2; GFAP
- STAT1/STAT2 ... STAT1/STAT2
- STAT1/STAT2 => CISH; SOCS1 group; BCL2; BCL2L1; MCL1; PIM1; MYC; CCND1/CCND2/CCND3; CDKN1A; AOX1/AOX4/AOX2; GFAP
- STAT3/STAT5A/STAT5B ... STAT3/STAT5A/STAT5B
- STAT3/STAT5A/STAT5B => CISH; SOCS1 group; BCL2; BCL2L1; MCL1; PIM1; MYC; CCND1/CCND2/CCND3; CDKN1A; AOX1/AOX4/AOX2; GFAP
- STAT3/STAT4 ... STAT3/STAT4
- STAT3/STAT4 => CISH; SOCS1 group; BCL2; BCL2L1; MCL1; PIM1; MYC; CCND1/CCND2/CCND3; CDKN1A; AOX1/AOX4/AOX2; GFAP
- STAT1/STAT3 ... STAT1/STAT3
- STAT1/STAT3 => CISH; SOCS1 group; BCL2; BCL2L1; MCL1; PIM1; MYC; CCND1/CCND2/CCND3; CDKN1A; AOX1/AOX4/AOX2; GFAP
- STAT1/STAT3 ... STAT1/STAT3
- STAT1/STAT3 => CISH; SOCS1 group; BCL2; BCL2L1; MCL1; PIM1; MYC; CCND1/CCND2/CCND3; CDKN1A; AOX1/AOX4/AOX2; GFAP
- PTPN2 -| JAK1/JAK3/114669853 [JAK3]; JAK2; the complex of JAK1/JAK2 + TYK2; the complex of JAK1/JAK3/114669853 [JAK3] + TYK2; the complex of JAK2 + TYK2; the complex of JAK1 + TYK2; JAK1/JAK2 (dephosphorylation)
- PTPN6 -| JAK1/JAK3/114669853 [JAK3]; JAK2; the complex of JAK1/JAK2 + TYK2; the complex of JAK1/JAK3/114669853 [JAK3] + TYK2; the complex of JAK2 + TYK2; the complex of JAK1 + TYK2; JAK1/JAK2 (dephosphorylation)
- STAM2/STAM -> JAK1/JAK3/114669853 [JAK3]; JAK2; the complex of JAK1/JAK2 + TYK2; the complex of JAK1/JAK3/114669853 [JAK3] + TYK2; the complex of JAK2 + TYK2; the complex of JAK1 + TYK2; JAK1/JAK2
- IL3/IL5/CSF2 -> the complex of JAK2 + IL3RA group (IL3RA, IL5RA, CSF2RB, 114675718 [IL3RA])
- the complex of JAK2 + IL3RA group -> STAT5A/STAT5B (phosphorylation)
- IL6 group (IL6, IL11, IL13, IL27, IL31, OSM, LIF, CNTF, CTF1, CTF2, CLCF1) -> the complex of JAK1/JAK2 + IL4R group (IL4R, IL6R, IL6ST, IL11RA, IL13RA1, IL13RA2, IL27RA, IL31RA, OSMR, LIFR, CNTFR) + TYK2
- the complex of JAK1/JAK2 + IL4R group + TYK2 -> STAT1/STAT3/STAT6 (phosphorylation)
- IL10 group (IL10, IL19, IL22, IL20, IL24, IL26) -> the complex of IL10RA group (IL10RA, IL10RB, IL20RA, IL20RB, IL22RA1, IL22RA2) + JAK1/JAK3/114669853 [JAK3] + TYK2
- the complex of IL10RA group + JAK1/JAK3/114669853 [JAK3] + TYK2 -> STAT3 (phosphorylation)
- PTPN2 -| STAT1 group; STAT5A/STAT5B; STAT1/STAT3/STAT6; STAT3; STAT3/STAT4; STAT3/STAT5A/STAT5B; STAT1/STAT2; STAT1/STAT3 (dephosphorylation)
- PIAS1 group (PIAS1, PIAS2, PIAS3, PIAS4) -| STAT1 group; STAT5A/STAT5B; STAT1/STAT3/STAT6; STAT3; STAT3/STAT4; STAT3/STAT5A/STAT5B; STAT1/STAT2; STAT1/STAT3
- IL12A/IL12B/IL23A -> the complex of JAK2 + IL12RB1/IL12RB2/IL23R + TYK2
- the complex of JAK2 + IL12RB1/IL12RB2/IL23R + TYK2 -> STAT3/STAT4 (phosphorylation)
- EPO group (EPO, GHV, CSH2, CSH4, CSH3, GH1, PRL, THPO, CSF3, LEP, 114669732 [GH], 114669819 [GH], 114673168 [GH], 114673169 [GH], 718474 [GH], 735307 [GH]) -> the complex of JAK2 + EPOR group (EPOR, GHR, PRLR, CSF3R, LEPR)
- the complex of JAK2 + EPOR group -> STAT3/STAT5A/STAT5B (phosphorylation)
- IFNA6 group (IFNA6, IFNA13, IFNA8, IFNA2, IFNA10, IFNA21, IFNB1, IFNE, IFNK, IFNL1, IFNL3, 106992322 [IFNA], 114672663 [IFNA], 114672664 [IFNA], 694631 [IFNA], 710487 [IFNA], 710528 [IFNA], 710568 [IFNA], 710751 [IFNA], 710848 [IFNA], 711088 [IFNA], 696117 [IFNL2_3], 114675730 [IFNW], 711329 [IFNW]) -> the complex of JAK1 + IFNAR1 group (IFNAR1, IFNAR2, IFNLR1, IL10RB) + TYK2
- the complex of JAK1 + IFNAR1 group + TYK2 -> STAT1/STAT2 (phosphorylation)
- CREBBP/EP300 -> STAT1 group; STAT5A/STAT5B; STAT1/STAT3/STAT6; STAT3; STAT3/STAT4; STAT3/STAT5A/STAT5B; STAT1/STAT2; STAT1/STAT3
- FHL1 ubiquitinates STAT1 group, STAT5A/STAT5B, STAT1/STAT3/STAT6, STAT3, STAT3/STAT4, STAT3/STAT5A/STAT5B, STAT1/STAT2 and STAT1/STAT3
- IFNG -> the complex of JAK1/JAK2 + IFNGR1/IFNGR2
- the complex of JAK1/JAK2 + IFNGR1/IFNGR2 -> STAT1/STAT3 (phosphorylation)
- EGF/PDGFA/PDGFB -> the complex of JAK1/JAK2 + EGFR/PDGFRA/PDGFRB
- the complex of JAK1/JAK2 + EGFR/PDGFRA/PDGFRB -> STAT1/STAT3 (phosphorylation)
- IRF9 --- STAT1/STAT2
- the complex of GRB2 + PTPN11 -> SOS2/SOS1
- SOS2/SOS1 -> HRAS
- HRAS -> RAF1

Genes:
- IFNGR1 (100423877): interferon gamma receptor 1 precursor [K05132]
- THPO (100428640): LOW QUALITY PROTEIN: thrombopoietin [K06854]
- 106992322: interferon alpha-17 [K05414]
- MTOR (106992736): serine/threonine-protein kinase mTOR [K07203; EC 2.7.11.1]
- IFNE (106993736): interferon epsilon [K05442]
- IL3RA (106995138): interleukin-3 receptor subunit alpha isoform X1 [K04737]
- CRLF2 (106995742): cytokine receptor-like factor 2 [K05078]
- IFNA6 (106995851): interferon alpha-6 [K05414]
- 114669732: somatotropin-like [K05438]
- 114669819: somatotropin-like isoform X1 [K05438]
- 114669853: LOW QUALITY PROTEIN: tyrosine-protein kinase JAK3-like [K11218; EC 2.7.10.2]
- 114672663: interferon alpha-17-like [K05414]
- 114672664: interferon alpha-17-like [K05414]
- 114673168: somatotropin-like [K05438]
- 114673169: somatotropin-like [K05438]
- PTPN2 (114673846): tyrosine-protein phosphatase non-receptor type 2 isoform X1 [K18026; EC 3.1.3.48]
- 114675718: interleukin-3 receptor subunit alpha-like [K04737]
- 114675730: LOW QUALITY PROTEIN: interferon omega-1-like [K05440]
- PIM1 (114677751): LOW QUALITY PROTEIN: serine/threonine-protein kinase pim-1 [K04702; EC 2.7.11.1]
- LEPR (574126): leptin receptor [K05062]
- IL6ST (574127): interleukin-6 receptor subunit beta precursor [K05060]
- STAT3 (574128): signal transducer and activator of transcription 3 isoform X1 [K04692]
- STAT5A (574129): signal transducer and activator of transcription 5A isoform 2 [K11223]
- TYK2 (574130): non-receptor tyrosine-protein kinase TYK2 isoform X1 [K11219; EC 2.7.10.2]
- IL7 (574168): interleukin-7 precursor [K05431]
- IL12RB1 (574199): interleukin-12 receptor subunit beta-1 [K05063]
- IL4 (574281): interleukin-4 precursor [K05430]
- IFNG (574282): interferon gamma precursor [K04687]
- IL2RA (574300): interleukin-2 receptor subunit alpha precursor [K05068]
- CCND1 (574320): G1/S-specific cyclin-D1 [K04503]
- IL13 (574325): interleukin-13 precursor [K05435]
- CSF2 (574371): granulocyte-macrophage colony-stimulating factor precursor [K05427]
- EGFR (613027): epidermal growth factor receptor isoform X1 [K04361; EC 2.7.10.1]
- IL2RG (641338): cytokine receptor common subunit gamma precursor [K05070]
- JAK1 (677689): tyrosine-protein kinase JAK1 [K11217; EC 2.7.10.2]
- PIAS1 (693445): E3 SUMO-protein ligase PIAS1 [K04706; EC 2.3.2.-]
- OSMR (693569): oncostatin-M-specific receptor subunit beta isoform X2 [K05057]
- STAT1 (693650): signal transducer and activator of transcription 1-alpha/beta [K11220]
- SOCS7 (693737): suppressor of cytokine signaling 7 isoform X5 [K04699]
- STAT4 (693854): signal transducer and activator of transcription 4 isoform X2 [K11222]
- LIFR (694139): leukemia inhibitory factor receptor isoform X1 [K05058]
- JAK2 (694184): tyrosine-protein kinase JAK2 [K04447; EC 2.7.10.2]
- IL24 (694541): interleukin-24 [K22668]
- MYC (694626): myc proto-oncogene protein [K04377]
- 694631: interferon alpha-1/13-like [K05414]
- IL20 (694689): interleukin-20 [K22667]
- RAF1 (694725): RAF proto-oncogene serine/threonine-protein kinase [K04366; EC 2.7.11.1]
- IL12B (694747): interleukin-12 subunit beta precursor [K05425]
- IL19 (694806): LOW QUALITY PROTEIN: interleukin-19 [K05444]
- IL10 (694931): interleukin-10 precursor [K05443]
- CCND3 (695215): G1/S-specific cyclin-D3 [K10152]
- STAM2 (695286): signal transducing adapter molecule 2 [K04705]
- IFNL3 (695997): interferon lambda-3 [K22669]
- 696117: LOW QUALITY PROTEIN: interferon lambda-2 [K22669]
- SOCS4 (696146): suppressor of cytokine signaling 4 [K04697]
- IL2RB (696331): interleukin-2 receptor subunit beta precursor [K05069]
- PIAS2 (696737): E3 SUMO-protein ligase PIAS2 isoform X4 [K16063; EC 2.3.2.-]
- PDGFRA (697002): platelet-derived growth factor receptor alpha [K04363; EC 2.7.10.1]
- IFNL1 (697161): interferon lambda-1 [K05447]
- CSF2RB (697508): cytokine receptor common subunit beta isoform X1 [K04738]
- AKT1 (697747): RAC-alpha serine/threonine-protein kinase [K04456; EC 2.7.11.1]
- GHR (697986): growth hormone receptor precursor [K05080]
- EGF (698619): pro-epidermal growth factor isoform X2 [K04357]
- LEP (698728): leptin precursor [K05424]
- HRAS (698830): GTPase HRas [K02833]
- CSF3 (698961): granulocyte colony-stimulating factor [K05423]
- PIK3R1 (698996): phosphatidylinositol 3-kinase regulatory subunit alpha [K02649]
- PRLR (699369): prolactin receptor [K05081]
- IFNGR2 (699489): interferon gamma receptor 2 [K05133]
- IFNAR1 (699604): interferon alpha/beta receptor 1 precursor [K05130]
- IL15 (699616): interleukin-15 precursor [K05433]
- IFNAR2 (699726): interferon alpha/beta receptor 2 isoform X1 [K05131]
- IL7R (699869): interleukin-7 receptor subunit alpha [K05072]
- IL11RA (700201): interleukin-11 receptor subunit alpha isoform X3 [K05056]
- IL23R (700440): interleukin-23 receptor [K05065]
- AKT2 (700591): RAC-beta serine/threonine-protein kinase [K04456; EC 2.7.11.1]
- IL12RB2 (700677): interleukin-12 receptor subunit beta-2 [K05064]
- GHV (700885): growth hormone variant precursor [K05438]
- CNTFR (700959): ciliary neurotrophic factor receptor subunit alpha precursor [K05059]
- AOX1 (701024): aldehyde oxidase [K00157; EC 1.2.3.1]
- CISH (701456): cytokine-inducible SH2-containing protein [K04701]
- AOX4 (701502): aldehyde oxidase 4 [K00157; EC 1.2.3.1]
- AOX2 (701613): aldehyde oxidase 2 [K00157; EC 1.2.3.1]
- IL31 (701655): interleukin-31 [K22631]
- CNTF (701907): ciliary neurotrophic factor [K05420]
- GRB2 (702041): growth factor receptor-bound protein 2 [K04364]
- PDGFB (703173): platelet-derived growth factor subunit B [K17386]
- IL12A (703205): interleukin-12 subunit alpha [K05406]
- SOCS6 (704108): suppressor of cytokine signaling 6 [K04699]
- IL9R (704266): interleukin-9 receptor [K05073]
- CREBBP (704331): CREB-binding protein [K04498; EC 2.3.1.48]
- IL10RA (704383): interleukin-10 receptor subunit alpha [K05134]
- IL5RA (704649): interleukin-5 receptor subunit alpha [K05067]
- IL20RA (704890): interleukin-20 receptor subunit alpha isoform X3 [K05136]
- IL4R (705404): interleukin-4 receptor subunit alpha isoform X2 [K05071]
- SOS2 (705601): son of sevenless homolog 2 [K03099]
- IL21R (705759): interleukin-21 receptor [K05075]
- IL6 (705819): interleukin-6 precursor [K05405]
- IL10RB (706012): interleukin-10 receptor subunit beta isoform X2 [K05135]
- STAM (706026): signal transducing adapter molecule 1 isoform X1 [K04705]
- TSLP (706194): thymic stromal lymphopoietin [K05436]
- EP300 (706258): histone acetyltransferase p300 [K04498; EC 2.3.1.48]
- PIAS3 (706775): LOW QUALITY PROTEIN: E3 SUMO-protein ligase PIAS3 [K16064; EC 2.3.2.-]
- IL3 (706946): interleukin-3 precursor [K04736]
- PRL (707052): prolactin precursor [K05439]
- IFNK (707234): interferon kappa [K05441]
- PIK3R3 (707310): phosphatidylinositol 3-kinase regulatory subunit gamma [K02649]
- BCL2 (707407): apoptosis regulator Bcl-2 [K02161]
- MCL1 (707539): induced myeloid leukemia cell differentiation protein Mcl-1 [K02539]
- PDGFA (707725): platelet-derived growth factor subunit A isoform X1 [K04359]
- IL2 (708017): interleukin-2 precursor [K05429]
- IL21 (708125): interleukin-21 precursor [K05434]
- IL13RA2 (708339): interleukin-13 receptor subunit alpha-2 [K05077]
- IL27 (708678): interleukin-27 subunit alpha [K22629]
- IFNA13 (709559): interferon alpha-1/13 precursor [K05414]
- IL31RA (709719): interleukin-31 receptor subunit alpha [K22630]
- IFNA8 (709755): interferon alpha-8 [K05414]
- STAT5B (709760): signal transducer and activator of transcription 5B isoform X1 [K11224]
- IFNA2 (709948): interferon alpha-2 precursor [K05414]
- PIK3CA (709959): phosphatidylinositol 4,5-bisphosphate 3-kinase catalytic subunit alpha isoform [K00922; EC 2.7.1.153]
- CCND2 (710379): G1/S-specific cyclin-D2 [K10151]
- 710487: interferon alpha-14 [K05414]
- 710528: interferon alpha-1/13 [K05414]
- PIK3CD (710552): phosphatidylinositol 4,5-bisphosphate 3-kinase catalytic subunit delta isoform isoform X1 [K00922; EC 2.7.1.153]
- 710568: interferon alpha-4-like [K05414]
- IL5 (710622): interleukin-5 precursor [K05428]
- IFNA10 (710654): interferon alpha-4 precursor [K05414]
- FHL1 (710692): four and a half LIM domains protein 1 isoform X1 [K14365]
- 710751: interferon alpha-17-like [K05414]
- 710848: interferon alpha-17 [K05414]
- IL13RA1 (710986): interleukin-13 receptor subunit alpha-1 [K05076]
- IL22RA2 (711059): interleukin-22 receptor subunit alpha-2 isoform X1 [K05139]
- 711088: interferon alpha-17-like [K05414]
- SOCS1 (711180): suppressor of cytokine signaling 1 [K04694]
- IFNA21 (711252): interferon alpha-21 [K05414]
- 711329: interferon omega-1 [K05440]
- PDGFRB (711353): platelet-derived growth factor receptor beta [K05089; EC 2.7.10.1]
- IFNB1 (711414): interferon beta precursor [K05415]
- IFNLR1 (711625): interferon lambda receptor 1 isoform X1 [K05140]
- PTPN11 (712044): tyrosine-protein phosphatase non-receptor type 11 [K07293; EC 3.1.3.48]
- IL9 (712292): interleukin-9 [K05432]
- CLCF1 (712554): cardiotrophin-like cytokine factor 1 isoform X1 [K05421]
- IL23A (712627): interleukin-23 subunit alpha precursor [K05426]
- STAT2 (712694): signal transducer and activator of transcription 2 [K11221]
- IL15RA (712788): interleukin-15 receptor subunit alpha isoform 2 precursor [K05074]
- GFAP (712941): glial fibrillary acidic protein isoform X2 [K05640]
- BCL2L1 (713035): bcl-2-like protein 1 [K04570]
- CSF3R (713485): granulocyte colony-stimulating factor receptor isoform X1 [K05061]
- SOS1 (713777): son of sevenless homolog 1 isoform X1 [K03099]
- CTF1 (713850): cardiotrophin-1 isoform X3 [K05422]
- CTF2 (713903): cardiotrophin-2 [K24382]
- STAT6 (714159): signal transducer and activator of transcription 6 [K11225]
- PIAS4 (714328): E3 SUMO-protein ligase PIAS4 isoform X2 [K16065; EC 2.3.2.27]
- PTPN6 (714374): tyrosine-protein phosphatase non-receptor type 6 isoform X1 [K05697; EC 3.1.3.48]
- EPOR (714546): erythropoietin receptor [K05079]
- AKT3 (714717): RAC-gamma serine/threonine-protein kinase [K04456; EC 2.7.11.1]
- SOCS5 (714998): suppressor of cytokine signaling 5 [K04698]
- IRF9 (715335): interferon regulatory factor 9 [K04693]
- LIF (715456): leukemia inhibitory factor isoform X1 [K05419]
- SOCS3 (715680): suppressor of cytokine signaling 3 [K04696]
- SOCS2 (715772): suppressor of cytokine signaling 2 [K04695]
- PIK3CB (716098): phosphatidylinositol 4,5-bisphosphate 3-kinase catalytic subunit beta isoform isoform X1 [K00922; EC 2.7.1.153]
- IL6R (716690): interleukin-6 receptor subunit alpha isoform X2 [K05055]
- IL20RB (716769): interleukin-20 receptor subunit beta [K05137]
- IL27RA (717549): interleukin-27 receptor subunit alpha [K19598]
- CSH2 (717562): chorionic somatomammotropin hormone 2 precursor [K05438]
- OSM (717994): oncostatin-M precursor [K05418]
- IL26 (718027): interleukin-26 [K05446]
- IL22 (718047): interleukin-22 precursor [K05445]
- CSH4 (718116): somatotropin precursor [K05438]
- CSH3 (718135): chorionic somatommamotropin hormone 3 precursor [K05438]
- GH1 (718156): somatotropin precursor [K05438]
- 718474: growth hormone variant-like isoform X1 [K05438]
- CDKN1A (719199): cyclin-dependent kinase inhibitor 1 [K06625]
- PIM1 (719232): serine/threonine-protein kinase pim-1 [K04702; EC 2.7.11.1]
- IL22RA1 (719264): interleukin-22 receptor subunit alpha-1 isoform X1 [K05138]
- EPO (719294): erythropoietin precursor [K05437]
- PIK3R2 (719367): phosphatidylinositol 3-kinase regulatory subunit beta [K02649]
- JAK3 (720040): LOW QUALITY PROTEIN: tyrosine-protein kinase JAK3 [K11218; EC 2.7.10.2]
- IL11 (722817): interleukin-11 [K05417]
- 735307: chorionic somatomammotropin-1 precursor [K05438]

Name of this pathway: JAK-STAT signaling pathway - Macaca mulatta (rhesus monkey)
KEGG pathway mcc04630
Class: Environmental Information Processing > Signal transduction

The Janus kinase/signal transducers and activators of transcription (JAK/STAT) pathway is one of a handful of pleiotropic cascades used to transduce a multitude of signals for development and homeostasis in animals, from humans to flies. In mammals, the JAK/STAT pathway is the principal signaling mechanism for a wide array of cytokines and growth factors. Following the binding of cytokines to their cognate receptor, STATs are activated by members of the JAK family of tyrosine kinases. Once activated, they dimerize and translocate to the nucleus and modulate the expression of target genes. In addition to the activation of STATs, JAKs mediate the recruitment of other molecules such as the MAP kinases, PI3 kinase etc. These molecules process downstream signals via the Ras-Raf-MAP kinase and PI3 kinase pathways which results in the activation of additional transcription factors.

Related pathways:
- MAPK signaling pathway; Cytokine-cytokine receptor interaction; Cell cycle; Ubiquitin mediated proteolysis; PI3K-Akt signaling pathway; Apoptosis

References:
- Harrison DA. The Jak/STAT pathway. Cold Spring Harb Perspect Biol 4:a011205 (2012) doi:10.1101/cshperspect.a011205
- Kiu H and Nicholson SE. Biology and significance of the JAK/STAT signalling pathways. Growth Factors 30:88-106 (2012) doi:10.3109/08977194.2012.660936
- Hervas-Stubbs S et al. Direct effects of type I interferons on cells of the immune system. Clin Cancer Res 17:2619-27 (2011) doi:10.1158/1078-0432.CCR-10-1114
- Fish EN and Platanias LC. Interferon receptor signaling in malignancy: a network of cellular pathways defining biological outcomes. Mol Cancer Res 12:1691-703 (2014) doi:10.1158/1541-7786.MCR-14-0450
- Ivanenkov YA et al. Small molecule inhibitors of NF-kB and JAK/STAT signal transduction pathways as promising anti-inflammatory therapeutics. Mini Rev Med Chem 11:55-78 (2011) doi:10.2174/138955711793564079
- O'Shea JJ et al. The JAK-STAT pathway: impact on human disease and therapeutic intervention. Annu Rev Med 66:311-28 (2015) doi:10.1146/annurev-med-051113-024537
- Zoranovic T et al. Regulation of proliferation, cell competition, and cellular growth by the Drosophila JAK-STAT pathway. JAKSTAT 2:e25408 (2013) doi:10.4161/jkst.25408
- Ungureanu D and Silvennoinen O. SLIM trims STATs: ubiquitin E3 ligases provide insights for specificity in the regulation of cytokine signaling. Sci STKE 2005:pe49 (2005) doi:10.1126/stke.3042005pe49
- Richard AJ and Stephens JM. The role of JAK-STAT signaling in adipose tissue function. Biochim Biophys Acta 1842:431-9 (2014) doi:10.1016/j.bbadis.2013.05.030
- Sun Y et al. STAT3 represents a molecular switch possibly inducing astroglial instead of oligodendroglial differentiation of oligodendroglial progenitor cells in Theiler's murine encephalomyelitis. Neuropathol Appl Neurobiol 41:347-70 (2015) doi:10.1111/nan.12133
- Hirano T et al. Roles of STAT3 in mediating the cell growth, differentiation and survival signals relayed through the IL-6 family of cytokine receptors. Oncogene 19:2548-56 (2000) doi:10.1038/sj.onc.1203551
- Rane SG and Reddy EP. Janus kinases: components of multiple signaling pathways. Oncogene 19:5662-79 (2000) doi:10.1038/sj.onc.1203925
- Heim MH. The Jak-STAT pathway: specific signal transduction from the cell membrane to the nucleus. Eur J Clin Invest 26:1-12 (1996) PMID:8682149
- Morris R et al. The molecular details of cytokine signaling via the JAK/STAT pathway. Protein Sci 27:1984-2009 (2018) doi:10.1002/pro.3519
- Tzeng HT et al. Targeting the JAK-STAT pathway in autoimmune diseases and cancers: A focus on molecular mechanisms and therapeutic potential. Biochem Pharmacol 193:114760 (2021) doi:10.1016/j.bcp.2021.114760
- Salas A et al. JAK-STAT pathway targeting for the treatment of inflammatory bowel disease. Nat Rev Gastroenterol Hepatol 17:323-337 (2020) doi:10.1038/s41575-020-0273-0
